Chromatin organisation > nucleosome remodeling > ISWI chromatin remodeling complexes
Lolium perenne, MapMan bin assignment (PLAZA 5.0)

Identifier: 12.4.2
Parent bin: Chromatin organisation > nucleosome remodeling
Child terms with annotated genes: Chromatin organisation > nucleosome remodeling > ISWI chromatin remodeling complexes > shared ATPase component (CHR11/CHR17) (2); Chromatin organisation > nucleosome remodeling > ISWI chromatin remodeling complexes > ISWI-CDM complex (4); Chromatin organisation > nucleosome remodeling > ISWI chromatin remodeling complexes > ISWI-CRA complex (6); Chromatin organisation > nucleosome remodeling > ISWI chromatin remodeling complexes > ISWI-CDD complex (7)

Chromatin organisation > nucleosome remodeling > ISWI chromatin remodeling complexes > shared ATPase component (CHR11/CHR17) (2):
- V3.Lp_chr1_0G3734
- V3.Lp_chr3_0G1070

Chromatin organisation > nucleosome remodeling > ISWI chromatin remodeling complexes > ISWI-CDM complex (4):
V3.Lp_chr2_0G2364, V3.Lp_chr4_0G13152, V3.Lp_chr5_0G17696, V3.Lp_chr5_0G7862

Chromatin organisation > nucleosome remodeling > ISWI chromatin remodeling complexes > ISWI-CRA complex (6):
V3.Lp_chr1_0G18118, V3.Lp_chr2_0G11956, V3.Lp_chr3_0G14586, V3.Lp_chr5_0G13384, V3.Lp_chr5_0G16068, V3.Lp_chr7_0.1G4028

Chromatin organisation > nucleosome remodeling > ISWI chromatin remodeling complexes > ISWI-CDD complex (7):
- V3.Lp_chr6_0G9970
- V3.Lp_chr4_0G3476
- V3.Lp_chr2_0G10594
- V3.Lp_chr6_0G2488
- V3.Lp_chr3_0G8850
- V3.Lp_chr6_0G8302
- V3.Lp_chr6_0G8298
